RNA biosynthesis > RNA polymerase II-dependent transcription > transcription co-activation > MEDIATOR complex > tail module > component MED16
Triticum dicoccoides, MapMan bin assignment (PLAZA 5.0)

Identifier: 15.3.4.4.3.6
Parent bin: RNA biosynthesis > RNA polymerase II-dependent transcription > transcription co-activation > MEDIATOR complex > tail module

Genes assigned to this bin (2):
- TRIDC1AG025940
- TRIDC1BG031070
